Organism: Streptomyces olivoverticillatus. Proteins placed by automatic annotation (unreviewed entries).

Member: apolipoprotein N-acyltransferase (EC 2.3.1.269). Genes: lnt (FHS39_002805, A0A7W7LPA6), lnt (FHS39_004338, A0A7W7LTE1)
  N-terminal S-1,2-diacyl-sn-glyceryl-L-cysteinyl-[lipoprotein] + a glycerophospholipid = N-acyl-S-1,2-diacyl-sn-glyceryl-L-cysteinyl-[lipoprotein] + a 2-acyl-sn-glycero-3-phospholipid + H(+) [RHEA:48228]

Pathway: lipoprotein biosynthesis (N-acyl transfer) (protein modification) in Streptomyces olivoverticillatus.
